Glycosylphosphatidylinositol-anchor biosynthesis in Streptosporangium becharense

Class: Glycolipid biosynthesis. Proteins placed by automatic annotation (unreviewed entries).

Other members. Genes: F4562_003527 (A0A7W9MH16)
